L-glutamate biosynthesis via GLT pathway in Cylindrobasidium torrendii FP15055 ss-10

Class: Amino-acid biosynthesis. Proteins placed by automatic annotation (unreviewed entries).

Sub-pathway: L-glutamate from 2-oxoglutarate and L-glutamine (NAD(+) route)
Step 1 of 1: glutamate synthase (NADH) (EC 1.4.1.14). Genes: CYLTODRAFT_492756 (A0A0D7B2R5)
  2 L-glutamate + NAD(+) = L-glutamine + 2-oxoglutarate + NADH + H(+) [RHEA:13753]
